Photosystem II in Trichothermofontia sichuanensis B231

Genome GCF_026240635.1 (Cyanobacteriota); 24 of 26 orthologous groups present.

- PsbA, Photosystem II reaction center D1, PsbA (COG5716): OOK60_RS01220 (WP_265902247.1, 360 aa), OOK60_RS08350 (WP_265904152.1, 360 aa), OOK60_RS11895 (WP_265900716.1, 352 aa), OOK60_RS12160 (WP_265900765.1, 360 aa)
- PsbB, Photosystem II reaction center chlorophyll a-binding protein CP47, PsbB (COG5717): OOK60_RS13115 (WP_265900948.1, 507 aa)
- PsbC, Photosystem II reaction center chlorophyll a-binding protein CP43, PsbC (COG5718): OOK60_RS11900 (WP_265904187.1, 452 aa)
- PsbE, Photosystem II cytochrome b559 alpha subunit, PsbE (COG5720): OOK60_RS14385 (WP_265901190.1, 81 aa)
- PsbF, Photosystem II cytochrome b559 beta chain, PsbF (COG5721): OOK60_RS14390 (WP_265901191.1, 44 aa)
- PsbH, Photosystem II reaction center 10 kDa phosphoprotein, PsbH (COG5722): OOK60_RS07230 (WP_265903677.1, 62 aa)
- PsbI, Photosystem II reaction center protein I, PsbI, oxygen-evolving center (COG5723): OOK60_RS07595 (WP_265903743.1, 39 aa)
- PsbJ, Photosystem II reaction center protein J, PsbJ (COG5724): OOK60_RS14400 (WP_265901193.1, 39 aa)
- PsbK, Photosystem II reaction center protein K, PsbK (COG5725): OOK60_RS05125 (WP_265903269.1, 45 aa)
- PsbL, Photosystem II reaction center protein L, PsbL (COG5726): OOK60_RS14395 (WP_265901192.1, 40 aa)
- PsbM, Photosystem II reaction center protein M, PsbM (COG5727): OOK60_RS13125 (WP_265900949.1, 38 aa)
- PsbN, Photosystem II reaction center protein N, PsbN (COG5728): OOK60_RS07225 (WP_265903676.1, 43 aa)
- PsbO, Photosystem II reaction center Mn-stabilizing protein, PsbO (COG5729): OOK60_RS13595 (WP_265901044.1, 276 aa)
- PsbP, Photosystem II reaction center protein P, PsbP (COG5730): OOK60_RS05860 (WP_265903420.1, 188 aa)
- PsbT, Photosystem II reaction center protein T, PsbT/Ycf8 (COG5731): OOK60_RS13110 (WP_265900947.1, 31 aa)
- PsbW, Photosystem II reaction center protein W, PsbW/Psb28/Ycf79 (COG5732): OOK60_RS04020 (WP_265902884.1, 114 aa)
- PsbX, Photosystem II reaction center protein X, PsbX (COG5733): OOK60_RS06280 (WP_265903500.1, 40 aa)
- PsbY, Photosystem II reaction center protein Y, PsbY (COG5734): OOK60_RS01720 (WP_265902341.1, 39 aa)
- PsbZ, Photosystem II reaction center protein Z, PsbZ/Ycf9 (COG5735): OOK60_RS16370 (WP_265901562.1, 62 aa)
- Psb27, Photosystem II reaction center 11 kD protein, Psb27 (COG5736): OOK60_RS09670 (WP_265900314.1, 131 aa)
- PsbU, Photosystem II 12 kDa extrinsic protein PsbU (COG5737): OOK60_RS06130 (WP_265903471.1, 145 aa)
- PsbV, Photosystem II cytochrome c550, PsbV (COG5738): OOK60_RS02195 (WP_265902432.1, 172 aa), OOK60_RS02200 (WP_265902433.1, 163 aa)
- THF1, Photosystem II biogenesis protein Psb29 (thylakoid formation protein THF1) (COG5740): OOK60_RS03570 (WP_265902734.1, 239 aa)
- Ycf12, Photosystem II subunit Psb30 (=Ycf12) (COG5741): OOK60_RS01840 (WP_265902365.1, 47 aa)
Not found in this genome: PsbD (COG5719), PsbQ (COG5739)
